L-arginine biosynthesis in Cellulomonas biazotea

Class: Amino-acid biosynthesis. Proteins placed by automatic annotation (unreviewed entries).

Sub-pathway: N(2)-acetyl-L-ornithine from L-glutamate
Step 1 of 4: amino-acid N-acetyltransferase (EC 2.3.1.1); glutamate N-acetyltransferase (EC 2.3.1.35). Genes: argJ (CBZ_30420, A0A402DV82)
  L-glutamate + acetyl-CoA = N-acetyl-L-glutamate + CoA + H(+) [RHEA:24292]
  N(2)-acetyl-L-ornithine + L-glutamate = N-acetyl-L-glutamate + L-ornithine [RHEA:15349]
Step 2 of 4: acetylglutamate kinase (EC 2.7.2.8). Genes: argB (CBZ_30430, A0A402DV35)
  N-acetyl-L-glutamate + ATP = N-acetyl-L-glutamyl 5-phosphate + ADP [RHEA:14629]
Step 4 of 4: acetylornithine transaminase (EC 2.6.1.11). Genes: argD (CBZ_30440, A0A402DV55)
  N(2)-acetyl-L-ornithine + 2-oxoglutarate = N-acetyl-L-glutamate 5-semialdehyde + L-glutamate [RHEA:18049]

Sub-pathway: carbamoyl phosphate from bicarbonate
Step 1 of 1: carbamoyl-phosphate synthase (glutamine-hydrolyzing) (EC 6.3.5.5). Genes: carA (CBZ_23040, A0A402DT11)
  hydrogencarbonate + L-glutamine + 2 ATP + H2O = carbamoyl phosphate + L-glutamate + 2 ADP + phosphate + 2 H(+) [RHEA:18633]
  L-glutamine + H2O = L-glutamate + NH4(+) [RHEA:15889]
Step 1 of 1: carbamoyl-phosphate synthase (glutamine-hydrolyzing) (EC 6.3.5.5); carbamoyl-phosphate synthase (ammonia) (EC 6.3.4.16). Genes: carB (CBZ_23030, A0A402DT12)
  hydrogencarbonate + L-glutamine + 2 ATP + H2O = carbamoyl phosphate + L-glutamate + 2 ADP + phosphate + 2 H(+) [RHEA:18633]
  hydrogencarbonate + NH4(+) + 2 ATP = carbamoyl phosphate + 2 ADP + phosphate + 2 H(+) [RHEA:18029]

Sub-pathway: L-arginine from L-ornithine and carbamoyl phosphate
Step 2 of 3: argininosuccinate synthase (EC 6.3.4.5). Genes: argG (CBZ_30470, A0A402DV25)
  L-citrulline + L-aspartate + ATP = 2-(N(omega)-L-arginino)succinate + AMP + diphosphate + H(+) [RHEA:10932]

Not placed at a step:
Other members. Genes: argR (CBZ_30460, A0A402DV11)
